AGORA2 Mycoplasma pneumoniae M129 B7: Vitamin A metabolism
Organism: Mycoplasma pneumoniae M129 B7
3 reactions and 2 genes.
Reactions are grouped by the subsystem they have in other AGORA2 strains.

- All-trans-Retinol <=> 11-cis-retinol in the cytoplasm. Retinol Isomerase (11-Cis) (EC 5.2.1.7), encoded by tpiA. MetaNetX MNXR104002.
- Palmitoyl-CoA (n-C16:0CoA) + 11-cis-retinol <=> 11-Cis-Retinyl-Palmitate + CoA in the cytoplasm. Long-Chain-Alcohol O-Fatty-Acyltransferase (EC 2.3.1.75, 2.3.1.76, 2.3.1.135), encoded by C985_RS02455. KEGG R08381.
- Acyl coenzyme A + All-trans-Retinol <=> Retinyl Ester + CoA + H+ in the cytoplasm. Acyl-CoA:retinol O-acyltransferase, encoded by C985_RS02455.

Genes: C985_RS02455, tpiA